Organism: Exserohilum turcica Et28A. Proteins placed by automatic annotation (unreviewed entries).

Sub-pathway: acetyl-CoA from acetate
Step 1 of 2: acetate kinase (EC 2.7.2.1). Genes: SETTUDRAFT_164684 (R0ICZ8)
  acetate + ATP = acetyl phosphate + ADP [RHEA:11352]

Pathway: acetyl-CoA biosynthesis (metabolic intermediate biosynthesis) in Exserohilum turcica Et28A.
